Organism: Calamus simplicifolius
Source: MapMan bin assignment (PLAZA 5.0)

Genes assigned to this bin (1):
- CALSI_Maker00027574

MapMan bin: Secondary metabolism > terpenoids > mevalonate pathway > mevalonate diphosphate decarboxylase
Identifier: 9.1.1.6
Parent bin: Secondary metabolism > terpenoids > mevalonate pathway
